Organism: Arabidopsis thaliana
Source: MapMan bin assignment (Mercator4 X4, Ensembl Plants 39)

Genes assigned to this bin (1):
- ATG6 (AUTOPHAGY 6)

MapMan bin: Vesicle trafficking > endomembrane trafficking > PI3-kinase vesicle nucleation complex I/II > VPS30/ATG6 regulatory component
Identifier: 22.6.1.2
Parent bin: Vesicle trafficking > endomembrane trafficking > PI3-kinase vesicle nucleation complex I/II
